# Lipid metabolism > fatty acid biosynthesis > citrate shuttle > ATP-dependent citrate lyase heterodimer > alpha chain

Organism: Ananas comosus
Source: MapMan bin assignment (PLAZA 5.0)

Genes assigned to this bin (4):
Aco013664, Aco007338, Aco028953, LOC109710242

Identifier: 5.1.1.2.1
Parent bin: Lipid metabolism > fatty acid biosynthesis > citrate shuttle > ATP-dependent citrate lyase heterodimer
